Pathway: Cyanoamino acid metabolism - Pseudomonas cichorii
KEGG pathway pci00460
Organism: Pseudomonas cichorii (Prokaryotes > Bacteria > other Gammaproteobacteria > Pseudomonas)
Derived from the reference map by orthology, which does not show that the pathway is active here.
Class: Metabolism > Metabolism of other amino acids

Reactions:
* alpha-Aminopropiononitrile => Alanine. alpha-Aminopropiononitrile + 2 H2O <=> Alanine + Ammonia (R03542, EC 3.5.5.1). Catalysed by nitrilase: PCH70_24550, PCH70_14830.
* gamma-Amino-gamma-cyanobutanoate => Glutamate. gamma-Amino-gamma-cyanobutanoate + 2 H2O <=> Glutamate + Ammonia (R01887, EC 3.5.5.1). Catalysed by nitrilase: PCH70_24550, PCH70_14830.
* L-Asparagine => L-Aspartate. L-Asparagine + H2O <=> L-Aspartate + Ammonia (R00485, EC 3.5.1.1). Catalysed by L-asparaginase: PCH70_51070.
* 3-Cyano-L-alanine => gamma-Glutamyl-beta-cyanoalanine. 3-Cyano-L-alanine + L-Glutamate <=> gamma-Glutamyl-beta-cyanoalanine + H2O (R03970, EC 2.3.2.2). Catalysed by gamma-glutamyltranspeptidase / glutathione hydrolase: PCH70_06770.
* 3-Aminopropiononitrile => gamma-Glutamyl-beta-aminopropiononitrile. 3-Aminopropiononitrile + L-Glutamate <=> gamma-Glutamyl-beta-aminopropiononitrile + H2O (R03971, EC 2.3.2.2). Catalysed by gamma-glutamyltranspeptidase / glutathione hydrolase: PCH70_06770.
* Dhurrin => (S)-4-Hydroxymandelonitrile. Dhurrin + H2O <=> (S)-4-Hydroxymandelonitrile + beta-D-Glucose (R10035, EC 3.2.1.21). Catalysed by beta-glucosidase: PCH70_26710, PCH70_19390, PCH70_41030.
* Glycine <=> L-Serine. 5,10-Methylenetetrahydrofolate + Glycine + H2O <=> Tetrahydrofolate + L-Serine (R00945, EC 2.1.2.1). Catalysed by glycine hydroxymethyltransferase: PCH70_04570, PCH70_43970.
* Prunasin => Mandelonitrile. Prunasin + H2O <=> Mandelonitrile + D-Glucose (R02558, EC 3.2.1.21). Catalysed by beta-glucosidase: PCH70_26710, PCH70_19390, PCH70_41030.
* Amygdalin => Prunasin. Prunasin + D-Glucose <=> Amygdalin + H2O (R02985, EC 3.2.1.21). Catalysed by beta-glucosidase: PCH70_26710, PCH70_19390, PCH70_41030.
* Lotaustralin => (2R)-2-Hydroxy-2-methylbutanenitrile. Lotaustralin + H2O <=> (2R)-2-Hydroxy-2-methylbutanenitrile + beta-D-Glucose (R10039, EC 3.2.1.21). Catalysed by beta-glucosidase: PCH70_26710, PCH70_19390, PCH70_41030.
* Linamarin => Acetone cyanohydrin. Linamarin + H2O <=> Acetone cyanohydrin + beta-D-Glucose (R10040, EC 3.2.1.21). Catalysed by beta-glucosidase: PCH70_26710, PCH70_19390, PCH70_41030.

Compounds on the reference map, across all species:
Ammonia; Glycine; L-Aspartate; L-Serine; L-Phenylalanine; L-Tyrosine; L-Cysteine; L-Asparagine; L-Valine; Glutamate; L-Isoleucine; Formamide; Mandelonitrile; Prunasin; Hydrogen cyanide; Alanine; Linamarin; 3-Cyano-L-alanine; Acetone cyanohydrin; N-Hydroxy-L-tyrosine; (E)-2-Methylpropanal oxime; (S)-4-Hydroxymandelonitrile; (E)-4-Hydroxyphenylacetaldoxime; Dhurrin; 3-Aminopropiononitrile; gamma-Glutamyl-beta-cyanoalanine; alpha-Aminopropiononitrile; gamma-Amino-gamma-cyanobutanoate; gamma-Glutamyl-beta-aminopropiononitrile; Amygdalin; Lotaustralin; N,N-Dihydroxy-L-tyrosine; Phenylacetonitrile; (Z)-Phenylacetaldehyde oxime; (2R)-2-Hydroxy-2-methylbutanenitrile; (E)-2-Methylbutanal oxime; N-Hydroxy-L-phenylalanine; (E)-Phenylacetaldoxime; N,N-Dihydroxy-L-phenylalanine; N-Hydroxy-L-isoleucine; N,N-Dihydroxy-L-isoleucine; (Z)-2-Methylbutanal oxime; N-Hydroxy-L-valine; N,N-Dihydroxy-L-valine; (Z)-2-Methylpropanal oxime

Related pathways:
* Alanine, aspartate and glutamate metabolism; Glycine, serine and threonine metabolism; Cysteine and methionine metabolism; Valine, leucine and isoleucine biosynthesis; Tyrosine metabolism; Phenylalanine metabolism; beta-Alanine metabolism; Selenocompound metabolism; D-Amino acid metabolism; Glutathione metabolism; Nitrogen metabolism
